L-valine biosynthesis in Treponema porcinum

Class: Amino-acid biosynthesis. Proteins placed by automatic annotation (unreviewed entries).

Sub-pathway: L-valine from pyruvate
Step 1 of 4: acetolactate synthase (EC 2.2.1.6). Genes: SAMN02745149_00653 (A0A1T4JNX6), SAMN02745149_00688 (A0A1T4JPX0), SAMN02745149_01653 (A0A1T4LNQ1)
  2 pyruvate + H(+) = (2S)-2-acetolactate + CO2 [RHEA:25249]
Step 3 of 4: dihydroxy-acid dehydratase (EC 4.2.1.9). Genes: ilvD (SAMN02745149_00679, A0A1T4JPA7)
  (2R,3R)-2,3-dihydroxy-3-methylpentanoate = (S)-3-methyl-2-oxopentanoate + H2O [RHEA:27694]
  (2R)-2,3-dihydroxy-3-methylbutanoate = 3-methyl-2-oxobutanoate + H2O [RHEA:24809]
Step 4 of 4: branched-chain-amino-acid transaminase (EC 2.6.1.42). Genes: SAMN02745149_01120 (A0A1T4KCH1)
  L-valine + 2-oxoglutarate = 3-methyl-2-oxobutanoate + L-glutamate [RHEA:24813]
  L-leucine + 2-oxoglutarate = 4-methyl-2-oxopentanoate + L-glutamate [RHEA:18321]
  L-isoleucine + 2-oxoglutarate = (S)-3-methyl-2-oxopentanoate + L-glutamate [RHEA:24801]

Not placed at a step:
Other members. Genes: SAMN02745149_01489 (A0A1T4L755)
